Agmatine biosynthesis in Aquisalimonas asiatica

Class: Amine and polyamine biosynthesis. Proteins placed by automatic annotation (unreviewed entries).

Sub-pathway: agmatine from L-arginine
Step 1 of 1: arginine decarboxylase (EC 4.1.1.19). Genes: speA (SAMN04488052_10462, A0A1H8TDX6)
  L-arginine + H(+) = agmatine + CO2 [RHEA:17641]
